Protein modification > glycosylation > N-linked glycosylation > complex N-glycan maturation > class-II glucosidase II heterodimer
Oropetium thomaeum, MapMan bin assignment (PLAZA 5.0)

Identifier: 18.1.1.6.2
Parent bin: Protein modification > glycosylation > N-linked glycosylation > complex N-glycan maturation
Child terms with annotated genes: Protein modification > glycosylation > N-linked glycosylation > complex N-glycan maturation > class-II glucosidase II heterodimer > subunit alpha (1); Protein modification > glycosylation > N-linked glycosylation > complex N-glycan maturation > class-II glucosidase II heterodimer > subunit beta (1)

Protein modification > glycosylation > N-linked glycosylation > complex N-glycan maturation > class-II glucosidase II heterodimer > subunit alpha (1):
Ot_Chr4_g00517

Protein modification > glycosylation > N-linked glycosylation > complex N-glycan maturation > class-II glucosidase II heterodimer > subunit beta (1):
Ot_Chr3_g18028
